Cell cycle organisation > DNA replication > telomere replication > telomere integrity maintenance complex > component CTC1
Zea mays, MapMan bin assignment (PLAZA 5.0)

Identifier: 13.2.5.2.3
Parent bin: Cell cycle organisation > DNA replication > telomere replication > telomere integrity maintenance complex

Genes assigned to this bin (1):
- LOC100304248 (uncharacterized LOC100304248)
